Organism: Streptacidiphilus jiangxiensis. Proteins placed by automatic annotation (unreviewed entries).

Sub-pathway: UDP-alpha-D-glucuronate from UDP-alpha-D-glucose
Step 1 of 1: UDP-glucose 6-dehydrogenase (EC 1.1.1.22). Genes: SAMN05414137_104362 (A0A1H7L6V8), SAMN05414137_108190 (A0A1H7PY10), SAMN05414137_11711 (A0A1H7V1E6), SAMN05414137_13021 (A0A1H7YSU1), SAMN05414137_14513 (A0A1H8AHF9)
  UDP-alpha-D-glucose + 2 NAD(+) + H2O = UDP-alpha-D-glucuronate + 2 NADH + 3 H(+) [RHEA:23596]

Pathway: UDP-alpha-D-glucuronate biosynthesis (nucleotide-sugar biosynthesis) in Streptacidiphilus jiangxiensis.
